Organism: Piedraia hortae CBS 480.64. Proteins placed by automatic annotation (unreviewed entries).

Sub-pathway: L-tryptophan from chorismate
Step 4 of 5: indole-3-glycerol-phosphate synthase (EC 4.1.1.48); phosphoribosylanthranilate isomerase (EC 5.3.1.24); anthranilate synthase (EC 4.1.3.27). Genes: K470DRAFT_258560 (A0A6A7BXB3), K470DRAFT_210543 (A0A6A7C9I9)
  1-(2-carboxyphenylamino)-1-deoxy-D-ribulose 5-phosphate + H(+) = (1S,2R)-1-C-(indol-3-yl)glycerol 3-phosphate + CO2 + H2O [RHEA:23476]
  N-(5-phospho-beta-D-ribosyl)anthranilate = 1-(2-carboxyphenylamino)-1-deoxy-D-ribulose 5-phosphate [RHEA:21540]
  chorismate + L-glutamine = anthranilate + pyruvate + L-glutamate + H(+) [RHEA:21732]
Step 5 of 5: tryptophan synthase (EC 4.2.1.20). Genes: K470DRAFT_255809 (A0A6A7C4W8)
  (1S,2R)-1-C-(indol-3-yl)glycerol 3-phosphate + L-serine = D-glyceraldehyde 3-phosphate + L-tryptophan + H2O [RHEA:10532]

Not placed at a step:
Other members. Genes: K470DRAFT_282693 (A0A6A7BY41), K470DRAFT_241250 (A0A6A7C8V1)

Pathway: L-tryptophan biosynthesis (amino-acid biosynthesis) in Piedraia hortae CBS 480.64.
